Carbohydrate metabolism > ribose metabolism > ribokinase
Erigeron canadensis, MapMan bin assignment (PLAZA 5.0)

Identifier: 3.8.1
Parent bin: Carbohydrate metabolism > ribose metabolism

Genes assigned to this bin (1):
- ECA236G3331
